Butanoate metabolism - Rothia dentocariosa
KEGG pathway rdn00650
Organism: Rothia dentocariosa (Prokaryotes > Bacteria > Actinomycetota > Rothia)
Projected from a reference pathway through KEGG orthologs, so not all of it need apply to this organism.
Class: Metabolism > Carbohydrate metabolism

## GABA (gamma-Aminobutyrate) shunt (module M00027, partly present)
(1) L-Glutamate => 4-Aminobutanoate. Reaction R00261. No gene is listed for this step.
(2) 4-Aminobutanoate <=> Succinate semialdehyde. 4-Aminobutanoate + 2-Oxoglutarate <=> Succinate semialdehyde + L-Glutamate (R01648, EC 2.6.1.19). Catalysed by 4-aminobutyrate aminotransferase / (S)-3-amino-2-methylpropionate transaminase / 5-aminovalerate transaminase: gabT (HMPREF0733_11936).
(3) Succinate semialdehyde => Succinate. Succinate semialdehyde + NAD+ + H2O <=> Succinate + NADH + H+ (R00713, EC 1.2.1.16). Catalysed by succinate-semialdehyde dehydrogenase / glutarate-semialdehyde dehydrogenase: HMPREF0733_11938. Alternatively: Succinate semialdehyde + NADP+ + H2O <=> Succinate + NADPH + H+ (R00714, EC 1.2.1.16, 1.2.1.79). Catalysed by succinate-semialdehyde dehydrogenase / glutarate-semialdehyde dehydrogenase: HMPREF0733_11938.

## Further reactions
* Propan-2-ol <=> Acetone. Propan-2-ol + NAD+ <=> Acetone + NADH + H+ (R10703, EC 1.1.1.-). Catalysed by alcohol dehydrogenase: HMPREF0733_10992.
* Succinate <=> Fumarate. Quinone + Succinate <=> Hydroquinone + Fumarate (R02164, EC 1.3.5.1). Catalysed by succinate dehydrogenase flavoprotein subunit: sdhA (HMPREF0733_11361); succinate dehydrogenase iron-sulfur subunit: sQR (HMPREF0733_11362); succinate dehydrogenase cytochrome b subunit: sdhC (HMPREF0733_11359); succinate dehydrogenase membrane anchor subunit: sdhD (HMPREF0733_11360).
* Pyruvate => (S)-2-Acetolactate. (S)-2-Acetolactate + CO2 <=> 2 Pyruvate (R00226, EC 2.2.1.6). Catalysed by acetolactate synthase I/II/III large subunit: ilvB (HMPREF0733_12200); acetolactate synthase I/III small subunit: ilvN (HMPREF0733_12199).
* (S)-2-Acetolactate => (R)-Acetoin. (S)-2-Acetolactate <=> (R)-Acetoin + CO2 (R02948, EC 4.1.1.5). Catalysed by acetolactate decarboxylase: budA (HMPREF0733_10018).
* (R)-Acetoin <=> (R,R)-Butane-2,3-diol. (R,R)-Butane-2,3-diol + NAD+ <=> (R)-Acetoin + NADH + H+ (R02946, EC 1.1.1.4). Catalysed by (R,R)-butanediol dehydrogenase / meso-butanediol dehydrogenase / diacetyl reductase: HMPREF0733_11915.
* Diacetyl => (R)-Acetoin. (R)-Acetoin + NAD+ <=> Diacetyl + NADH + H+ (R02855, EC 1.1.1.303). Catalysed by (R,R)-butanediol dehydrogenase / meso-butanediol dehydrogenase / diacetyl reductase: HMPREF0733_11915.
* meso-2,3-Butanediol <=> (S)-Acetoin. meso-2,3-Butanediol + NAD+ <=> (S)-Acetoin + NADH + H+ (R10504, EC 1.1.1.-). Catalysed by (R,R)-butanediol dehydrogenase / meso-butanediol dehydrogenase / diacetyl reductase: HMPREF0733_11915.
